A KEGG organism pathway
Organism: Prauserella marina (Prokaryotes > Bacteria > Actinomycetota > Prauserella)
Derived from the reference map by orthology, which does not show that the pathway is active here.

Reaction sequence 1
1) L-Valine <=> 3-Methyl-2-oxobutanoic acid. L-Valine + 2-Oxoglutarate <=> 3-Methyl-2-oxobutanoic acid + L-Glutamate (R01214, EC 2.6.1.42). Catalysed by branched-chain amino acid aminotransferase: BAY61_07495.
2) 3-Methyl-2-oxobutanoic acid => 2-Dehydropantoate. 5,10-Methylenetetrahydrofolate + 3-Methyl-2-oxobutanoic acid + H2O <=> Tetrahydrofolate + 2-Dehydropantoate (R01226, EC 2.1.2.11). Catalysed by 3-methyl-2-oxobutanoate hydroxymethyltransferase: BAY61_04595.
3) 2-Dehydropantoate <=> (R)-Pantoate. (R)-Pantoate + NADP+ <=> 2-Dehydropantoate + NADPH + H+ (R02472, EC 1.1.1.169). Catalysed by 2-dehydropantoate 2-reductase: BAY61_23600.
4) New starting compound: L-Aspartate => beta-Alanine. L-Aspartate <=> beta-Alanine + CO2 (R00489, EC 4.1.1.11). Catalysed by aspartate 1-decarboxylase: BAY61_22275, BAY61_28900.
5) (R)-Pantoate + beta-Alanine => Pantothenate. ATP + (R)-Pantoate + beta-Alanine <=> AMP + Diphosphate + Pantothenate (R02473, EC 6.3.2.1). Catalysed by pantoate--beta-alanine ligase: BAY61_28905.

Reaction sequence 2
1) Pantothenate => D-4'-Phosphopantothenate. ATP + Pantothenate <=> ADP + D-4'-Phosphopantothenate (R03018, EC 2.7.1.33). Catalysed by type I pantothenate kinase: BAY61_00700; type III pantothenate kinase: BAY61_28895.
2) D-4'-Phosphopantothenate => (R)-4'-Phosphopantothenoyl-L-cysteine. CTP + D-4'-Phosphopantothenate + L-Cysteine <=> CMP + Diphosphate + (R)-4'-Phosphopantothenoyl-L-cysteine (R04231, EC 6.3.2.5). Catalysed by phosphopantothenoylcysteine decarboxylase / phosphopantothenate---cysteine ligase: BAY61_19925.
3) (R)-4'-Phosphopantothenoyl-L-cysteine => Pantetheine 4'-phosphate. (R)-4'-Phosphopantothenoyl-L-cysteine <=> Pantetheine 4'-phosphate + CO2 (R03269, EC 4.1.1.36). Catalysed by phosphopantothenoylcysteine decarboxylase / phosphopantothenate---cysteine ligase: BAY61_19925.
4) Pantetheine 4'-phosphate <=> Dephospho-CoA. ATP + Pantetheine 4'-phosphate <=> Diphosphate + Dephospho-CoA (R03035, EC 2.7.7.3). Catalysed by pantetheine-phosphate adenylyltransferase: BAY61_06605.
5) Dephospho-CoA => CoA. ATP + Dephospho-CoA <=> ADP + CoA (R00130, EC 2.7.1.24). Catalysed by dephospho-CoA kinase: BAY61_21640.

Further reactions
  3-Aminopropanal => beta-Alanine. 3-Aminopropanal + NAD+ + H2O <=> beta-Alanine + NADH + H+ (R00904, EC 1.2.1.3). Catalysed by aldehyde dehydrogenase (NAD+): BAY61_03525, BAY61_13360, BAY61_23410.
  CoA + Apo-[acyl-carrier protein] => Acyl-carrier protein + Adenosine 3',5'-bisphosphate. CoA + Apo-[acyl-carrier protein] <=> Adenosine 3',5'-bisphosphate + Acyl-carrier protein (R01625, EC 2.7.8.-). Catalysed by 4'-phosphopantetheinyl transferase: BAY61_27670.
  Pyruvate => (S)-2-Acetolactate. (S)-2-Acetolactate + CO2 <=> 2 Pyruvate (R00226, EC 2.2.1.6). Catalysed by acetolactate synthase I/II/III large subunit: BAY61_06315, BAY61_11610, BAY61_12470, BAY61_12515, BAY61_20280, BAY61_25755; acetolactate synthase I/III small subunit: BAY61_06320.
  (S)-2-Acetolactate => (R)-2,3-Dihydroxy-3-methylbutanoate. (R)-2,3-Dihydroxy-3-methylbutanoate + NADP+ <=> (S)-2-Acetolactate + NADPH + H+ (R04439, EC 1.1.1.86). Catalysed by ketol-acid reductoisomerase: BAY61_06325.
  (R)-2,3-Dihydroxy-3-methylbutanoate => 3-Methyl-2-oxobutanoic acid. (R)-2,3-Dihydroxy-3-methylbutanoate <=> 3-Methyl-2-oxobutanoic acid + H2O (R04441, EC 4.2.1.9). Catalysed by dihydroxy-acid dehydratase: BAY61_06045, BAY61_06305, BAY61_23080.
  5,6-Dihydrouracil => 3-Ureidopropionate. 5,6-Dihydrouracil + H2O <=> 3-Ureidopropionate (R02269, EC 3.5.2.2). Catalysed by dihydropyrimidinase: BAY61_09445.
  3-Ureidopropionate => beta-Alanine. 3-Ureidopropionate + H2O <=> beta-Alanine + CO2 + Ammonia (R00905, EC 3.5.1.6). Catalysed by beta-ureidopropionase: BAY61_09450; beta-ureidopropionase / N-carbamoyl-L-amino-acid hydrolase: BAY61_04885.
  Pantetheine => Pantetheine 4'-phosphate. ATP + Pantetheine <=> ADP + Pantetheine 4'-phosphate (R02971, EC 2.7.1.33). Catalysed by type I pantothenate kinase: BAY61_00700; type III pantothenate kinase: BAY61_28895.
  N-((R)-Pantothenoyl)-L-cysteine => (R)-4'-Phosphopantothenoyl-L-cysteine. ATP + N-((R)-Pantothenoyl)-L-cysteine <=> ADP + (R)-4'-Phosphopantothenoyl-L-cysteine (R04391, EC 2.7.1.33). Catalysed by type I pantothenate kinase: BAY61_00700; type III pantothenate kinase: BAY61_28895.

This pathway is Pantothenate and CoA biosynthesis - Prauserella marina.
KEGG pathway pmad00770
Class: Metabolism > Metabolism of cofactors and vitamins

Modules complete in this genome
  Valine/isoleucine biosynthesis, pyruvate => valine / 2-oxobutanoate => isoleucine (M00019)
  Pantothenate biosynthesis, valine/L-aspartate => pantothenate (M00119)
  Coenzyme A biosynthesis, pantothenate => CoA (M00120)
